Urea degradation in Haematobacter genomosp. 1

Class: Nitrogen metabolism. Proteins placed by automatic annotation (unreviewed entries).

Sub-pathway: CO(2) and NH(3) from urea (urease route)
Step 1 of 1: urease (EC 3.5.1.5). Genes: ureC (CDV49_16020, A0A212A800), ureB (CDV49_16010, A0A212A887), ureA (CDV49_16005, A0A212A8L3)
  urea + 2 H2O + H(+) = hydrogencarbonate + 2 NH4(+) [RHEA:20557]
